Pathway: Cysteine and methionine metabolism - Curtobacterium aetherium
KEGG pathway cuf00270
Organism: Curtobacterium aetherium (Prokaryotes > Bacteria > Actinomycetota > Curtobacterium)
Projected from a reference pathway through KEGG orthologs, so not all of it need apply to this organism.
Only part of this genome's gene assignments is listed here.
Class: Metabolism > Amino acid metabolism

## Reactions
L-Methionine => S-Adenosyl-L-methionine. Orthophosphate + Diphosphate + S-Adenosyl-L-methionine <=> ATP + L-Methionine + H2O (R00177, EC 2.5.1.6). Catalysed by S-adenosylmethionine synthetase: metK (KM842_04595).
5'-Methylthioadenosine => 5-Methylthio-D-ribose. 5'-Methylthioadenosine + H2O <=> Adenine + 5-Methylthio-D-ribose (R01401, EC 3.2.2.9). Catalysed by adenosylhomocysteine nucleosidase: mtnN (KM842_12315).
L-Cystathionine => L-Homocysteine. L-Cystathionine + H2O <=> L-Homocysteine + Ammonia + Pyruvate (R01286, EC 4.4.1.13). Catalysed by cysteine-S-conjugate beta-lyase: KM842_09070.
S-Adenosyl-L-homocysteine => S-Ribosyl-L-homocysteine. S-Adenosyl-L-homocysteine + H2O <=> S-Ribosyl-L-homocysteine + Adenine (R00194, EC 3.2.2.9). Catalysed by adenosylhomocysteine nucleosidase: mtnN.
O-Acetyl-L-serine + Hydrogen sulfide => L-Cysteine. O-Acetyl-L-serine + Hydrogen sulfide <=> L-Cysteine + Acetate (R00897, EC 2.5.1.47). Catalysed by cysteine synthase: cysK (KM842_01765).
L-Cysteine <=> Pyruvate. L-Cysteine + H2O <=> Hydrogen sulfide + Pyruvate + Ammonia (R00782, EC 4.4.1.13). Catalysed by cysteine-S-conjugate beta-lyase: KM842_09070.
L-Cystine => Thiocysteine. L-Cystine + H2O <=> Pyruvate + Ammonia + Thiocysteine (R02408, EC 4.4.1.13). Catalysed by cysteine-S-conjugate beta-lyase: KM842_09070.
3-Phosphonooxypyruvate <=> 3-Phospho-D-glycerate. 3-Phospho-D-glycerate + NAD+ <=> 3-Phosphonooxypyruvate + NADH + H+ (R01513, EC 1.1.1.95). Catalysed by D-3-phosphoglycerate dehydrogenase / 2-oxoglutarate reductase: serA (KM842_03420).
O-Phospho-L-serine => L-Cysteine. O-Phospho-L-serine + Hydrogen sulfide <=> L-Cysteine + Orthophosphate (R07274, EC 2.5.1.47). Catalysed by cysteine synthase: cysK.

## Modules complete in this genome
Cysteine biosynthesis, serine => cysteine (M00021)
